Organism: Hyphomonas polymorpha PS728. Proteins placed by automatic annotation (unreviewed entries).

Sub-pathway: CoA from (R)-pantothenate
Step 1 of 5: pantothenate kinase (EC 2.7.1.33). Genes: coaX (HPO_13792, A0A062VE74), coaA (HPO_00725, A0A062VP22)
  (R)-pantothenate + ATP = (R)-4'-phosphopantothenate + ADP + H(+) [RHEA:16373]
Step 3 of 5: phosphopantothenoylcysteine decarboxylase (EC 4.1.1.36); phosphopantothenate--cysteine ligase (CTP) (EC 6.3.2.5). Genes: coaBC (HPO_15041, A0A062VB97)
  N-[(R)-4-phosphopantothenoyl]-L-cysteine + H(+) = (R)-4'-phosphopantetheine + CO2 [RHEA:16793]
  (R)-4'-phosphopantothenate + L-cysteine + CTP = N-[(R)-4-phosphopantothenoyl]-L-cysteine + CMP + diphosphate + H(+) [RHEA:19397]
Step 4 of 5: pantetheine-phosphate adenylyltransferase (EC 2.7.7.3). Genes: coaD (HPO_10532, A0A062VDF0)
  (R)-4'-phosphopantetheine + ATP + H(+) = 3'-dephospho-CoA + diphosphate [RHEA:19801]
Step 5 of 5: dephospho-CoA kinase (EC 2.7.1.24). Genes: coaE (HPO_08963, A0A062VE92)
  3'-dephospho-CoA + ATP = ADP + CoA + H(+) [RHEA:18245]

Pathway: coenzyme A biosynthesis (cofactor biosynthesis) in Hyphomonas polymorpha PS728.
